# Nicotinate and nicotinamide metabolism - Thermohahella caldifontis
KEGG pathway tcd00760
Organism: Thermohahella caldifontis (Prokaryotes > Bacteria > other Gammaproteobacteria > Thermohahella)
The steps and any description are KEGG's general ones. This genome's genes are matched to them by orthology.
Only part of this genome's gene assignments is listed here.
Class: Metabolism > Metabolism of cofactors and vitamins

[NAD biosynthesis, aspartate => quinolinate => NAD (module M00115, partly present)]
1) L-Aspartate => Iminoaspartate. L-Aspartate + Oxygen <=> Iminoaspartate + Hydrogen peroxide (R00481, EC 1.4.3.16). Catalysed by L-aspartate oxidase: nadB (AAIA72_07605).
2) Iminoaspartate => Quinolinate. Quinolinate + 2 H2O + Orthophosphate <=> Iminoaspartate + Glycerone phosphate (R04292, EC 2.5.1.72). Catalysed by quinolinate synthase: nadA (AAIA72_00985).
3) Quinolinate => Nicotinate D-ribonucleotide. Nicotinate D-ribonucleotide + Diphosphate + CO2 <=> Quinolinate + 5-Phospho-alpha-D-ribose 1-diphosphate (R03348, EC 2.4.2.19). Catalysed by nicotinate-nucleotide pyrophosphorylase (carboxylating): nadC (AAIA72_04395).
4) Nicotinate D-ribonucleotide <=> Deamino-NAD+. ATP + Nicotinate D-ribonucleotide <=> Diphosphate + Deamino-NAD+ (R03005, EC 2.7.7.18). Catalysed by nicotinate-nucleotide adenylyltransferase: nadD (AAIA72_16525).
5) Deamino-NAD+ => NAD+. Reaction R00189 or R00257.

[Further reactions]
  Nicotinate D-ribonucleotide => Nicotinate D-ribonucleoside. Nicotinate D-ribonucleotide + H2O <=> Nicotinate D-ribonucleoside + Orthophosphate (R03346, EC 3.1.3.5). Catalysed by 5'/3'-nucleotidase: surE (AAIA72_04565).
  Deamino-NAD+ => Nicotinate D-ribonucleotide. Deamino-NAD+ + H2O <=> AMP + Nicotinate D-ribonucleotide (R03004, EC 3.6.1.22, 3.6.1.9). Catalysed by NAD+ diphosphatase: nudC (AAIA72_00525); nucleoside triphosphate diphosphatase: mazG (AAIA72_07520).
  NAD+ => Nicotinamide D-ribonucleotide. NAD+ + H2O <=> AMP + Nicotinamide D-ribonucleotide (R00103, EC 3.6.1.22, 3.6.1.9). Catalysed by NAD+ diphosphatase: nudC; nucleoside triphosphate diphosphatase: mazG.
  Nicotinamide D-ribonucleotide <=> NAD+. ATP + Nicotinamide D-ribonucleotide <=> Diphosphate + NAD+ (R00137, EC 2.7.7.18). Catalysed by nicotinate-nucleotide adenylyltransferase: nadD.
  NAD+ <=> NADP+. NADPH + NAD+ <=> NADP+ + NADH (R00112, EC 1.6.1.1). Catalysed by NAD(P) transhydrogenase: sthA (AAIA72_04740), sthA (AAIA72_04985).
  NAD+ <=> NADP+. NADPH + NAD+ + H+ <=> NADP+ + NADH + H+ (R13176, EC 7.1.1.1). Catalysed by proton-translocating NAD(P)+ transhydrogenase subunit beta: pntB (AAIA72_13310).
  Nicotinamide D-ribonucleotide => Nicotinamide-beta-riboside. Nicotinamide D-ribonucleotide + H2O <=> Nicotinamide-beta-riboside + Orthophosphate (R02323, EC 3.1.3.5). Catalysed by 5'/3'-nucleotidase: surE.
